Pathway: Pertussis - Methyloversatilis sp. RAC08
KEGG pathway metr05133
Organism: Methyloversatilis sp. RAC08 (Prokaryotes > Bacteria > Betaproteobacteria > Methyloversatilis)
Projected from a reference pathway through KEGG orthologs, so not all of it need apply to this organism.
Class: Human Diseases > Infectious disease: bacterial

## Interactions and regulation (reference wiring, genes placed by orthology)
Key: -> activation, -| inhibition, => induced expression, =| repressed expression, --- binding, -+- dissociation, ..> indirect effect, -/- lost interaction, ... state change.
BSY238_2793 [fhaB]/BSY238_799 [fhaB] is linked to Glycolipid (relation type not given)

## Genes
BSY238_2171: type I secretion outer membrane, TolC family protein [K12340]
BSY238_2793: hypothetical protein [K15125]
BSY238_799: hypothetical protein [K15125]
